Heme A biosynthesis in Paracoccus lichenicola

Class: Porphyrin-containing compound metabolism. Proteins placed by automatic annotation (unreviewed entries).

Sub-pathway: heme A from heme O
Step 1 of 1: heme a synthase (EC 1.17.99.9). Genes: ctaA (GIY56_05055, A0A6L6HMM3)
  Fe(II)-heme o + 2 A + H2O = Fe(II)-heme a + 2 AH2 [RHEA:63388]
